Organism: Durio zibethinus
Source: MapMan bin assignment (PLAZA 5.0)

Genes assigned to this bin (2):
- Duzib041G0357
- Duzib093G1140

MapMan bin: Vesicle trafficking > exocytic trafficking > Exocyst complex > component SEC3
Identifier: 22.5.1.2
Parent bin: Vesicle trafficking > exocytic trafficking > Exocyst complex
